One subsystem of EMBL GEMs Mycobacterium celeriflavum DSM 46765, a genome-scale metabolic model of Mycobacterium celeriflavum DSM 46765: 78 reactions and 29 genes.
The model file names no subsystems; reactions are grouped by the subsystem or pathway that their identifiers have in BiGG, VMH, KEGG or MetaCyc, so a group may be only a fragment of its pathway.

- 1,2-Diacyl-sn-glycerol (dihexadecanoyl, n-C16:0) [periplasm] → 1,2-Diacyl-sn-glycerol (dihexadecanoyl, n-C16:0) [cytosol]. 1,2 diacylglycerol transport via flipping (periplasm to cytoplasm, n-C16:0), no gene assigned.
- 1,2-Diacyl-sn-glycerol (dioctadecanoyl, n-C18:0) [periplasm] → 1,2-Diacyl-sn-glycerol (dioctadecanoyl, n-C18:0) [cytosol]. 1,2 diacylglycerol transport via flipping (periplasm to cytoplasm, n-C18:0), no gene assigned.
- 2-dodecanoyl-sn-glycerol 3-phosphate [periplasm] → 2-dodecanoyl-sn-glycerol 3-phosphate [cytosol]. 2-Acyl-sn-glycero-3-phosphatidate (n-C12:0) transporter via facilitated diffusion (periplasm), no gene assigned.
- 2-tetradecanoyl-sn-glycerol 3-phosphate [periplasm] → 2-tetradecanoyl-sn-glycerol 3-phosphate [cytosol]. 2-Acyl-sn-glycero-3-phosphatidate (n-C14:0) transporter via facilitated diffusion (periplasm), no gene assigned.
- 2-tetradec-7-enoyl-sn-glycerol 3-phosphate [periplasm] → 2-tetradec-7-enoyl-sn-glycerol 3-phosphate [cytosol]. 2-Acyl-sn-glycero-3-phosphatidate (n-C14:1) transporter via facilitated diffusion (periplasm), no gene assigned.
- 2-hexadec-9-enoyl-sn-glycerol 3-phosphate [periplasm] → 2-hexadec-9-enoyl-sn-glycerol 3-phosphate [cytosol]. 2-Acyl-sn-glycero-3-phosphatidate (n-C16:1) transporter via facilitated diffusion (periplasm), no gene assigned.
- 2-octadec-11-enoyl-sn-glycerol 3-phosphate [periplasm] → 2-octadec-11-enoyl-sn-glycerol 3-phosphate [cytosol]. 2-Acyl-sn-glycero-3-phosphatidate (n-C18:1) transporter via facilitated diffusion (periplasm), no gene assigned.
- 2-Acyl-sn-glycero-3-phosphoethanolamine (n-C12:0) [periplasm] → 2-Acyl-sn-glycero-3-phosphoethanolamine (n-C12:0) [cytosol]. 2-Acyl-sn-glycero-3-phosphoethanolamine (n-C12:0) transporter via facilitated diffusion (periplasm), no gene assigned.
- 2-Acyl-sn-glycero-3-phosphoethanolamine (n-C14:0) [periplasm] → 2-Acyl-sn-glycero-3-phosphoethanolamine (n-C14:0) [cytosol]. 2-Acyl-sn-glycero-3-phosphoethanolamine (n-C14:0) transporter via facilitated diffusion (periplasm), no gene assigned.
- 2-Acyl-sn-glycero-3-phosphoethanolamine (n-C14:1) [periplasm] → 2-Acyl-sn-glycero-3-phosphoethanolamine (n-C14:1) [cytosol]. 2-Acyl-sn-glycero-3-phosphoethanolamine (n-C14:1) transporter via facilitated diffusion (periplasm), no gene assigned.
- 2-Acyl-sn-glycero-3-phosphoethanolamine (n-C16:0) [periplasm] → 2-Acyl-sn-glycero-3-phosphoethanolamine (n-C16:0) [cytosol]. 2-Acyl-sn-glycero-3-phosphoethanolamine (n-C16:0) transporter via facilitated diffusion (periplasm), no gene assigned.
- 2-Acyl-sn-glycero-3-phosphoethanolamine (n-C16:1) [periplasm] → 2-Acyl-sn-glycero-3-phosphoethanolamine (n-C16:1) [cytosol]. 2-Acyl-sn-glycero-3-phosphoethanolamine (n-C16:1) transporter via facilitated diffusion (periplasm), no gene assigned.
- 2-Acyl-sn-glycero-3-phosphoethanolamine (n-C18:0) [periplasm] → 2-Acyl-sn-glycero-3-phosphoethanolamine (n-C18:0) [cytosol]. 2-Acyl-sn-glycero-3-phosphoethanolamine (n-C18:0) transporter via facilitated diffusion (periplasm), no gene assigned.
- 2-Acyl-sn-glycero-3-phosphoethanolamine (n-C18:1) [periplasm] → 2-Acyl-sn-glycero-3-phosphoethanolamine (n-C18:1) [cytosol]. 2-Acyl-sn-glycero-3-phosphoethanolamine (n-C18:1) transporter via facilitated diffusion (periplasm), no gene assigned.
- 2-Acyl-sn-glycero-3-phosphoglycerol (n-C12:0) [periplasm] → 2-Acyl-sn-glycero-3-phosphoglycerol (n-C12:0) [cytosol]. 2-Acyl-sn-glycero-3-phosphoglycerol (n-C12:0) transporter via facilitated diffusion (periplasm), no gene assigned.
- 2-Acyl-sn-glycero-3-phosphoglycerol (n-C14:0) [periplasm] → 2-Acyl-sn-glycero-3-phosphoglycerol (n-C14:0) [cytosol]. 2-Acyl-sn-glycero-3-phosphoglycerol (n-C14:0) transporter via facilitated diffusion (periplasm), no gene assigned.
- 2-Acyl-sn-glycero-3-phosphoglycerol (n-C14:1) [periplasm] → 2-Acyl-sn-glycero-3-phosphoglycerol (n-C14:1) [cytosol]. 2-Acyl-sn-glycero-3-phosphoglycerol (n-C14:1) transporter via facilitated diffusion (periplasm), no gene assigned.
- 2-Acyl-sn-glycero-3-phosphoglycerol (n-C16:1) [periplasm] → 2-Acyl-sn-glycero-3-phosphoglycerol (n-C16:1) [cytosol]. 2-Acyl-sn-glycero-3-phosphoglycerol (n-C16:1) transporter via facilitated diffusion (periplasm), no gene assigned.
- 2-Acyl-sn-glycero-3-phosphoglycerol (n-C18:0) [periplasm] → 2-Acyl-sn-glycero-3-phosphoglycerol (n-C18:0) [cytosol]. 2-Acyl-sn-glycero-3-phosphoglycerol (n-C18:0) transporter via facilitated diffusion (periplasm), no gene assigned.
- 2-Acyl-sn-glycero-3-phosphoglycerol (n-C18:1) [periplasm] → 2-Acyl-sn-glycero-3-phosphoglycerol (n-C18:1) [cytosol]. 2-Acyl-sn-glycero-3-phosphoglycerol (n-C18:1) transporter via facilitated diffusion (periplasm), no gene assigned.
- H+ [periplasm] + 3,4-Dihydroxybenzoate [periplasm] ⇌ H+ [cytosol] + 3,4-Dihydroxybenzoate [cytosol]. 3,4DHBZ1t LPAREN pp RPAREN, encoded by WP_067224395.1.
- H+ [periplasm] + 3-Oxoadipate [periplasm] ⇌ H+ [cytosol] + 3-Oxoadipate [cytosol]. 3OXOADPt LPAREN pp RPAREN, encoded by WP_083003157.1.
- H+ [periplasm] + 4-Hydroxyphenylacetate [periplasm] → H+ [cytosol] + 4-Hydroxyphenylacetate [cytosol]. 4 hydroxyphenylacetate transport in via proton symport periplasm, encoded by WP_083001517.1.
- Acetate [periplasm] + Sodium [periplasm] ⇌ Acetate [cytosol] + Sodium [cytosol]. Na+/Acetate symport (periplasm), encoded by WP_083001769.1.
- 2-Oxoglutarate [periplasm] + H+ [periplasm] ⇌ 2-Oxoglutarate [cytosol] + H+ [cytosol]. 2-oxoglutarate reversible transport via symport (periplasm), encoded by WP_083003157.1.
- Arsenite [cytosol] + Sodium [periplasm] → Sodium [cytosol] + Arsenite [periplasm]. Arsenite transporter via sodium antiport (periplasm), encoded by WP_083005402.1.
- ATP [cytosol] + H2O [cytosol] + Calcium [periplasm] → ADP [cytosol] + Calcium [cytosol] + H+ [cytosol] + Phosphate [cytosol]. Calcium transport via ABC system (periplasm) (EC 3.6.3.8), encoded by WP_083002293.1.
- ATP [cytosol] + H2O [cytosol] + Choline [periplasm] → ADP [cytosol] + Choline [cytosol] + H+ [cytosol] + Phosphate [cytosol]. Choline transport via ABC system (periplasm), encoded by (WP_067222884.1 and WP_067222888.1 and WP_083000573.1) or (WP_067222884.1 and WP_083000573.1 and WP_083000574.1).
- ATP [cytosol] + H2O [cytosol] + L-Carnitine [periplasm] → ADP [cytosol] + L-Carnitine [cytosol] + H+ [cytosol] + Phosphate [cytosol]. L-carnitine transport via ABC system (periplasm), encoded by (WP_067222884.1 and WP_067222888.1 and WP_083000573.1) or (WP_067222884.1 and WP_083000573.1 and WP_083000574.1).
- L-Carnitine [periplasm] + H+ [periplasm] ⇌ L-Carnitine [cytosol] + H+ [cytosol]. L-carnitine outward transport (H+ antiport), encoded by WP_067219366.1.
- D-Carnitine [periplasm] + H+ [periplasm] ⇌ D-Carnitine [cytosol] + H+ [cytosol]. D-carnitine outward transport (H+ antiport), encoded by WP_067219366.1.
- ATP [cytosol] + H2O [cytosol] + Crotonobetaine [periplasm] → ADP [cytosol] + Crotonobetaine [cytosol] + H+ [cytosol] + Phosphate [cytosol]. Crotonobetaine transport via ABC system (periplasm), no gene assigned.
- Crotonobetaine [periplasm] + H+ [periplasm] ⇌ Crotonobetaine [cytosol] + H+ [cytosol]. Cronobetaine outward transport (H+ antiport), encoded by WP_067219366.1.
- Ethanol [periplasm] ⇌ Ethanol [cytosol]. Ethanol reversible transport via diffusion (periplasm), spontaneous (no gene).
- ATP [cytosol] + Coenzyme A [cytosol] + Butyrate (n-C4:0) [periplasm] + H+ [periplasm] → AMP [cytosol] + Butanoyl-CoA [cytosol] + H+ [cytosol] + Diphosphate [cytosol]. Fatty-acid--CoA ligase (butanoate transport via vectoral Co-A coupling), encoded by WP_082999816.1.
- GTP [cytosol] + H2O [cytosol] + Fe2+ [periplasm] → Fe2+ [cytosol] + GDP [cytosol] + H+ [cytosol] + Phosphate [cytosol]. Iron (II) transport via ABC system (GTP) (periplasm), encoded by WP_067225771.1.
- GTP [cytosol] + H2O [cytosol] + Fe3+ [periplasm] → Fe3+ [cytosol] + GDP [cytosol] + H+ [cytosol] + Phosphate [cytosol]. Iron (III) transport via ABC system (GTP) (periplasm), encoded by WP_067225771.1.
- D-Gluconate [periplasm] + H+ [periplasm] ⇌ D-Gluconate [cytosol] + H+ [cytosol]. D-gluconate transport via proton symport, reversible (periplasm), encoded by WP_083000554.1.
- D-Glucose [periplasm] + H+ [periplasm] → D-Glucose [cytosol] + H+ [cytosol]. D-glucose transport in via proton symport (periplasm), encoded by WP_083000620.1.
- ATP [cytosol] + H2O [cytosol] + Glycine betaine [periplasm] → ADP [cytosol] + Glycine betaine [cytosol] + H+ [cytosol] + Phosphate [cytosol]. Glycine betaine transport via ABC system (periplasm), encoded by (WP_067222884.1 and WP_067222888.1 and WP_083000573.1) or (WP_067222884.1 and WP_083000573.1 and WP_083000574.1).
- Glycine betaine [periplasm] + H+ [periplasm] → Glycine betaine [cytosol] + H+ [cytosol]. Glycine betaine transport via proton symport (periplasm), encoded by WP_067219366.1.
- Glycolate [periplasm] + H+ [periplasm] ⇌ Glycolate [cytosol] + H+ [cytosol]. Glycolate transport via proton symport, reversible (periplasm), no gene assigned.
- Glycolate [periplasm] + Sodium [periplasm] → Glycolate [cytosol] + Sodium [cytosol]. Glycolate transport via sodium symport (periplasm), encoded by WP_083001769.1.
- Glycerol [cytosol] ⇌ Glycerol [periplasm]. Glycerol transport via channel (periplasm), spontaneous (no gene).
- H2O [periplasm] ⇌ H2O [cytosol]. H2O transport via diffusion (periplasm), encoded by WP_083000213.1 (can also be spontaneous).
- H+ [periplasm] + Hexanoate (n-C6:0) [periplasm] ⇌ H+ [cytosol] + Hexanoate (n-C6:0) [cytosol]. Hexanoate transport via proton symport, reversible (periplasm), no gene assigned.
- H+ [periplasm] + Mn2+ [periplasm] → H+ [cytosol] + Mn2+ [cytosol]. Manganese (Mn+2) transport in via proton symport (periplasm), encoded by WP_083002390.1.
- ATP [cytosol] + H2O [cytosol] + 1,2-didodecanoyl-sn-glycerol 3-phosphate [cytosol] → ADP [cytosol] + H+ [cytosol] + Phosphate [cytosol] + 1,2-didodecanoyl-sn-glycerol 3-phosphate [periplasm]. Phosphatidate transport via ABC system (n-C12:0, periplasm), encoded by WP_083002248.1 or WP_083005766.1.
- ATP [cytosol] + H2O [cytosol] + 1,2-ditetradecanoyl-sn-glycerol 3-phosphate [cytosol] → ADP [cytosol] + H+ [cytosol] + Phosphate [cytosol] + 1,2-ditetradecanoyl-sn-glycerol 3-phosphate [periplasm]. Phosphatidate transport via ABC system (n-C14:0, periplasm), encoded by WP_083002248.1 or WP_083005766.1.
- ATP [cytosol] + H2O [cytosol] + 1,2-ditetradec-7-enoyl-sn-glycerol 3-phosphate [cytosol] → ADP [cytosol] + H+ [cytosol] + Phosphate [cytosol] + 1,2-ditetradec-7-enoyl-sn-glycerol 3-phosphate [periplasm]. Phosphatidate transport via ABC system (n-C14:1, periplasm), encoded by WP_083002248.1 or WP_083005766.1.
- ATP [cytosol] + H2O [cytosol] + 1,2-dihexadec-9-enoyl-sn-glycerol 3-phosphate [cytosol] → ADP [cytosol] + H+ [cytosol] + Phosphate [cytosol] + 1,2-dihexadec-9-enoyl-sn-glycerol 3-phosphate [periplasm]. Phosphatidate transport via ABC system (n-C16:1, periplasm), encoded by WP_083002248.1 or WP_083005766.1.
- ATP [cytosol] + H2O [cytosol] + 1,2-dioctadecanoyl-sn-glycerol 3-phosphate [cytosol] → ADP [cytosol] + H+ [cytosol] + Phosphate [cytosol] + 1,2-dioctadecanoyl-sn-glycerol 3-phosphate [periplasm]. Phosphatidate transport via ABC system (n-C18:0, periplasm), encoded by WP_083002248.1 or WP_083005766.1.
- ATP [cytosol] + H2O [cytosol] + 1,2-dioctadec-11-enoyl-sn-glycerol 3-phosphate [cytosol] → ADP [cytosol] + H+ [cytosol] + Phosphate [cytosol] + 1,2-dioctadec-11-enoyl-sn-glycerol 3-phosphate [periplasm]. Phosphatidate transport via ABC system (n-C18:1, periplasm), encoded by WP_083002248.1 or WP_083005766.1.
- ATP [cytosol] + H2O [cytosol] + Phosphatidylethanolamine (didodecanoyl, n-C12:0) [cytosol] → ADP [cytosol] + H+ [cytosol] + Phosphate [cytosol] + Phosphatidylethanolamine (didodecanoyl, n-C12:0) [periplasm]. Phosphatidylethanolamine transport via ABC system (n-C12:0, periplasm), encoded by WP_083002248.1 or WP_083005766.1.
- ATP [cytosol] + H2O [cytosol] + Phosphatidylethanolamine (ditetradecanoyl, n-C14:0) [cytosol] → ADP [cytosol] + H+ [cytosol] + Phosphate [cytosol] + Phosphatidylethanolamine (ditetradecanoyl, n-C14:0) [periplasm]. Phosphatidylethanolamine transport via ABC system (n-C14:0, periplasm), encoded by WP_083002248.1 or WP_083005766.1.
- ATP [cytosol] + H2O [cytosol] + Phosphatidylethanolamine (ditetradec-7-enoyl, n-C14:1) [cytosol] → ADP [cytosol] + H+ [cytosol] + Phosphate [cytosol] + Phosphatidylethanolamine (ditetradec-7-enoyl, n-C14:1) [periplasm]. Phosphatidylethanolamine transport via ABC system (n-C14:1, periplasm), encoded by WP_083002248.1 or WP_083005766.1.
- ATP [cytosol] + H2O [cytosol] + Phosphatidylethanolamine (dihexadecanoyl, n-C16:0) [cytosol] → ADP [cytosol] + H+ [cytosol] + Phosphate [cytosol] + Phosphatidylethanolamine (dihexadecanoyl, n-C16:0) [periplasm]. Phosphatidylethanolamine transport via ABC system (n-C16:0, periplasm), encoded by WP_083002248.1 or WP_083005766.1.
- ATP [cytosol] + H2O [cytosol] + Phosphatidylethanolamine (dihexadec-9enoyl, n-C16:1) [cytosol] → ADP [cytosol] + H+ [cytosol] + Phosphate [cytosol] + Phosphatidylethanolamine (dihexadec-9enoyl, n-C16:1) [periplasm]. Phosphatidylethanolamine transport via ABC system (n-C16:1, periplasm), encoded by WP_083002248.1 or WP_083005766.1.
- ATP [cytosol] + H2O [cytosol] + Phosphatidylethanolamine (dioctadecanoyl, n-C18:0) [cytosol] → ADP [cytosol] + H+ [cytosol] + Phosphate [cytosol] + Phosphatidylethanolamine (dioctadecanoyl, n-C18:0) [periplasm]. Phosphatidylethanolamine transport via ABC system (n-C18:0, periplasm), encoded by WP_083002248.1 or WP_083005766.1.
- ATP [cytosol] + H2O [cytosol] + Phosphatidylethanolamine (dioctadec-11-enoyl, n-C18:1) [cytosol] → ADP [cytosol] + H+ [cytosol] + Phosphate [cytosol] + Phosphatidylethanolamine (dioctadec-11-enoyl, n-C18:1) [periplasm]. Phosphatidylethanolamine transport via ABC system (n-C18:1, periplasm), encoded by WP_083002248.1 or WP_083005766.1.
- ATP [cytosol] + H2O [cytosol] + Phosphatidylglycerol (didodecanoyl, n-C12:0) [cytosol] → ADP [cytosol] + H+ [cytosol] + Phosphate [cytosol] + Phosphatidylglycerol (didodecanoyl, n-C12:0) [periplasm]. Phosphatidylglycerol transport via ABC system (n-C12:0, periplasm), encoded by WP_083002248.1 or WP_083005766.1.
- ATP [cytosol] + H2O [cytosol] + Phosphatidylglycerol (ditetradecanoyl, n-C14:0) [cytosol] → ADP [cytosol] + H+ [cytosol] + Phosphate [cytosol] + Phosphatidylglycerol (ditetradecanoyl, n-C14:0) [periplasm]. Phosphatidylglycerol transport via ABC system (n-C14:0, periplasm), encoded by WP_083002248.1 or WP_083005766.1.
- ATP [cytosol] + H2O [cytosol] + Phosphatidylglycerol (ditetradec-7-enoyl, n-C14:1) [cytosol] → ADP [cytosol] + H+ [cytosol] + Phosphate [cytosol] + Phosphatidylglycerol (ditetradec-7-enoyl, n-C14:1) [periplasm]. Phosphatidylglycerol transport via ABC system (n-C14:1, periplasm), encoded by WP_083002248.1 or WP_083005766.1.
- ATP [cytosol] + H2O [cytosol] + Phosphatidylglycerol (dihexadecanoyl, n-C16:0) [cytosol] → ADP [cytosol] + H+ [cytosol] + Phosphate [cytosol] + Phosphatidylglycerol (dihexadecanoyl, n-C16:0) [periplasm]. Phosphatidylglycerol transport via ABC system (n-C16:0, periplasm), encoded by WP_083002248.1 or WP_083005766.1.
- ATP [cytosol] + H2O [cytosol] + Phosphatidylglycerol (dihexadec-9-enoyl, n-C16:1) [cytosol] → ADP [cytosol] + H+ [cytosol] + Phosphate [cytosol] + Phosphatidylglycerol (dihexadec-9-enoyl, n-C16:1) [periplasm]. Phosphatidylglycerol transport via ABC system (n-C16:1, periplasm), encoded by WP_083002248.1 or WP_083005766.1.
- ATP [cytosol] + H2O [cytosol] + Phosphatidylglycerol (dioctadecanoyl, n-C18:0) [cytosol] → ADP [cytosol] + H+ [cytosol] + Phosphate [cytosol] + Phosphatidylglycerol (dioctadecanoyl, n-C18:0) [periplasm]. Phosphatidylglycerol transport via ABC system (n-C18:0, periplasm), encoded by WP_083002248.1 or WP_083005766.1.
- ATP [cytosol] + H2O [cytosol] + Phosphatidylglycerol (dioctadec-11-enoyl, n-C18:1) [cytosol] → ADP [cytosol] + H+ [cytosol] + Phosphate [cytosol] + Phosphatidylglycerol (dioctadec-11-enoyl, n-C18:1) [periplasm]. Phosphatidylglycerol transport via ABC system (n-C18:1, periplasm), encoded by WP_083002248.1 or WP_083005766.1.
- ATP [cytosol] + H2O [cytosol] + Protoheme [cytosol] → ADP [cytosol] + H+ [cytosol] + Phosphate [cytosol] + Protoheme [periplasm]. Protoheme transport via ABC system (periplasm) (EC 3.6.3.41), no gene assigned.
- ATP [cytosol] + H2O [cytosol] + L-Proline [periplasm] → ADP [cytosol] + H+ [cytosol] + Phosphate [cytosol] + L-Proline [cytosol]. L-proline transport via ABC system (periplasm), encoded by (WP_067222884.1 and WP_067222888.1 and WP_083000573.1) or (WP_067222884.1 and WP_083000573.1 and WP_083000574.1).
- H+ [periplasm] + L-Proline [periplasm] ⇌ H+ [cytosol] + L-Proline [cytosol]. L-proline reversible transport via proton symport (periplasm), encoded by WP_067219366.1.
- ATP [cytosol] + H2O [cytosol] + Putrescine [periplasm] → ADP [cytosol] + H+ [cytosol] + Phosphate [cytosol] + Putrescine [cytosol]. Putrescine transport via ABC system (periplasm) (EC 3.6.3.31), encoded by WP_083007013.1 and WP_083007015.1 and WP_083007018.1 and WP_083007047.1.
- ATP [cytosol] + H2O [cytosol] + Salmochelin-S4 [cytosol] → ADP [cytosol] + H+ [cytosol] + Phosphate [cytosol] + Salmochelin-S4 [periplasm]. Salmochelin S4 transport via ABC system periplasm, encoded by WP_083002254.1.
- H+ [periplasm] + Shikimate [periplasm] → H+ [cytosol] + Shikimate [cytosol]. Shikimate transport in via proton symport (periplasm), encoded by WP_083004754.1.
- ATP [cytosol] + H2O [cytosol] + Spermidine [periplasm] → ADP [cytosol] + H+ [cytosol] + Phosphate [cytosol] + Spermidine [cytosol]. Spermidine transport via ABC system (periplasm) (EC 3.6.3.31), encoded by WP_083007013.1 and WP_083007015.1 and WP_083007018.1 and WP_083007047.1.
- H+ [periplasm] + Arsenate [periplasm] ⇌ Arsenate [cytosol] + H+ [cytosol]. Arsenate reversible transport via symport (periplasm), no gene assigned.
- Arsenate [cytosol] + Sodium [periplasm] → Sodium [cytosol] + Arsenate [periplasm]. Arsenate transporter via sodium antiport (periplasm), encoded by WP_083005402.1.
- ATP [cytosol] + Reduced glutathione [cytosol] + H2O [cytosol] → ADP [cytosol] + H+ [cytosol] + Phosphate [cytosol] + Reduced glutathione [periplasm]. Glutathione export via ABC system (cytoplasm to periplasm), encoded by WP_083005766.1.
- ATP [cytosol] + H2O [cytosol] + Reduced glutathione [periplasm] → ADP [cytosol] + Reduced glutathione [cytosol] + H+ [cytosol] + Phosphate [cytosol]. Reduced glutathione via ABC system (periplasm), encoded by WP_083001175.1 and WP_083001177.1 and WP_083001179.1 and WP_083001379.1.

Subsystem: Transport, Inner Membrane